One subsystem of EMBL GEMs Pseudacidovorax intermedius NS331, a genome-scale metabolic model of Pseudacidovorax intermedius NS331: 54 reactions and 47 genes.
The model file names no subsystems; reactions are grouped by the subsystem or pathway that their identifiers have in BiGG, VMH, KEGG or MetaCyc, so a group may be only a fragment of its pathway.

reaction | equation | compartment | EC | gene rule | PMID
Acyl-CoA dehydrogenase (butanoyl-CoA) | Butanoyl-CoA + Flavin adenine dinucleotide oxidized ⇌ Crotonoyl-CoA + Flavin adenine dinucleotide reduced | cytosol | 1.3.99.3 | WP_058641097.1 or WP_058641128.1 or WP_058641256.1 or WP_058641257.1 or WP_058643208.1 or WP_058643327.1 or WP_058643557.1 or WP_058644405.1 or WP_082702592.1 | -
3-hydroxyacyl-CoA dehydratase (3-hydroxybutanoyl-CoA) | (S)-3-Hydroxybutanoyl-CoA ⇌ Crotonoyl-CoA + H2O | cytosol | 4.2.1.55 | WP_058640563.1 or WP_058641105.1 or WP_058641150.1 or WP_058641258.1 or WP_058642796.1 or WP_058642963.1 or WP_058643179.1 or WP_058643312.1 or WP_058644164.1 or WP_082702516.1 | -
Acyl-CoA dehydrogenase (hexanoyl-CoA) | Flavin adenine dinucleotide oxidized + Hexanoyl-CoA (n-C6:0CoA) ⇌ Flavin adenine dinucleotide reduced + Trans-Hex-2-enoyl-CoA | cytosol | 1.3.99.3 | WP_058641097.1 or WP_058641128.1 or WP_058641256.1 or WP_058641257.1 or WP_058643208.1 or WP_058643327.1 or WP_058643557.1 or WP_058644405.1 or WP_082702592.1 | -
3-hydroxyacyl-CoA dehydratase (3-hydroxyhexanoyl-CoA) | (S)-3-Hydroxyhexanoyl-CoA ⇌ H2O + Trans-Hex-2-enoyl-CoA | cytosol | 4.2.1.74 | WP_058640563.1 or WP_058641105.1 or WP_058641150.1 or WP_058642796.1 or WP_058642963.1 or WP_058643179.1 or WP_058643312.1 or WP_058644164.1 or WP_082702516.1 | -
Acyl-CoA dehydrogenase (octanoyl-CoA) | Flavin adenine dinucleotide oxidized + Octanoyl-CoA (n-C8:0CoA) ⇌ Flavin adenine dinucleotide reduced + Trans-Oct-2-enoyl-CoA | cytosol | 1.3.99.3 | WP_058641097.1 or WP_058641128.1 or WP_058641256.1 or WP_058641257.1 or WP_058643327.1 or WP_058643557.1 or WP_058644405.1 or WP_082702592.1 | -
3-hydroxyacyl-CoA dehydratase (3-hydroxyoctanoyl-CoA) | (S)-3-Hydroxyoctanoyl-CoA ⇌ H2O + Trans-Oct-2-enoyl-CoA | cytosol | 4.2.1.74 | WP_058640563.1 or WP_058641105.1 or WP_058641150.1 or WP_058642796.1 or WP_058642963.1 or WP_058643179.1 or WP_058643312.1 or WP_058644164.1 or WP_082702516.1 | -
Acyl-CoA dehydrogenase (dodecanoyl-CoA) | Dodecanoyl-CoA (n-C12:0CoA) + Flavin adenine dinucleotide oxidized → Trans-Dodec-2-enoyl-CoA + Flavin adenine dinucleotide reduced | cytosol | 1.3.99.3 | WP_058641097.1 or WP_058641128.1 or WP_058641256.1 or WP_058641257.1 or WP_058643327.1 or WP_058643557.1 or WP_058644405.1 or WP_082702592.1 | -
3-hydroxyacyl-CoA dehydratase (3-hydroxydodecanoyl-CoA) | (S)-3-Hydroxydodecanoyl-CoA ⇌ Trans-Dodec-2-enoyl-CoA + H2O | cytosol | 4.2.1.74 | WP_058640563.1 or WP_058641105.1 or WP_058641150.1 or WP_058642796.1 or WP_058642963.1 or WP_058643179.1 or WP_058643312.1 or WP_058644164.1 or WP_082702516.1 | -
Acyl-CoA dehydrogenase (tetradecanoyl-CoA) | Flavin adenine dinucleotide oxidized + Tetradecanoyl-CoA (n-C14:0CoA) ⇌ Flavin adenine dinucleotide reduced + Trans-Tetradec-2-enoyl-CoA | cytosol | 1.3.99.3 | WP_058641097.1 or WP_058641128.1 or WP_058641256.1 or WP_058641257.1 or WP_058643327.1 or WP_058643557.1 or WP_058644405.1 or WP_082702592.1 | -
3-cis-2-trans-enoyl-CoA isomerase | Tetradecenoyl-CoA (n-C14:1CoA) ⇌ Trans-Tetradec-2-enoyl-CoA | cytosol | 5.3.3.8 | WP_058640563.1 or WP_058641105.1 or WP_058642796.1 or WP_058642963.1 or WP_058643312.1 or WP_058644164.1 or WP_082702516.1 or WP_082702619.1 | -
3-hydroxyacyl-CoA dehydratase (3-hydroxytetradecanoyl-CoA) | (S)-3-Hydroxytetradecanoyl-CoA ⇌ H2O + Trans-Tetradec-2-enoyl-CoA | cytosol | 4.2.1.74 | WP_058640563.1 or WP_058641105.1 or WP_058641150.1 or WP_058642796.1 or WP_058642963.1 or WP_058643179.1 or WP_058643312.1 or WP_058644164.1 or WP_082702516.1 | -
Acyl-CoA dehydrogenase (octadecanoyl-CoA) | Flavin adenine dinucleotide oxidized + Stearoyl-CoA (n-C18:0CoA) ⇌ Flavin adenine dinucleotide reduced + Trans-Octadec-2-enoyl-CoA | cytosol | - | WP_058641097.1 or WP_058641128.1 or WP_058641256.1 or WP_058641257.1 or WP_058643327.1 or WP_058643557.1 or WP_058644405.1 or WP_082702592.1 | -
3-cis-2-trans-enoyl-CoA isomerase | Octadecenoyl-CoA (n-C18:1CoA) ⇌ Trans-Octadec-2-enoyl-CoA | cytosol | 5.3.3.8 | WP_058640563.1 or WP_058641105.1 or WP_058642796.1 or WP_058642963.1 or WP_058643312.1 or WP_058644164.1 or WP_082702516.1 or WP_082702619.1 | -
3-hydroxyacyl-CoA dehydratase (3-hydroxyoctadecanoyl-CoA) | (S)-3-Hydroxyoctadecanoyl-CoA ⇌ H2O + Trans-Octadec-2-enoyl-CoA | cytosol | 4.2.1.134 | WP_058640563.1 or WP_058641105.1 or WP_058642796.1 or WP_058642963.1 or WP_058643179.1 or WP_058643312.1 or WP_058644164.1 or WP_082702516.1 | -
3-cis-2-trans-enoyl-CoA isomerase | Hexadecenoyl-CoA (n-C16:1CoA) ⇌ Trans-Hexadec-2-enoyl-CoA | cytosol | 5.3.3.8 | WP_058640563.1 or WP_058641105.1 or WP_058642796.1 or WP_058642963.1 or WP_058643312.1 or WP_058644164.1 or WP_082702516.1 or WP_082702619.1 | -
Acyl-CoA dehydrogenase (hexadecanoyl-CoA) | Flavin adenine dinucleotide oxidized + Palmitoyl-CoA (n-C16:0CoA) ⇌ Flavin adenine dinucleotide reduced + Trans-Hexadec-2-enoyl-CoA | cytosol | 1.3.99.3 | WP_058641097.1 or WP_058641128.1 or WP_058641256.1 or WP_058641257.1 or WP_058643327.1 or WP_058643557.1 or WP_058644405.1 or WP_082702592.1 | -
3-hydroxyacyl-CoA dehydratase (3-hydroxyhexadecanoyl-CoA) | (S)-3-Hydroxyhexadecanoyl-CoA ⇌ H2O + Trans-Hexadec-2-enoyl-CoA | cytosol | 4.2.1.74 | WP_058640563.1 or WP_058641105.1 or WP_058641150.1 or WP_058642796.1 or WP_058642963.1 or WP_058643179.1 or WP_058643312.1 or WP_058644164.1 or WP_082702516.1 | -
Acetyl-CoA C-acetyltransferase | 2 Acetyl-CoA ⇌ Acetoacetyl-CoA + Coenzyme A | cytosol | 2.3.1.9 | WP_058640003.1 or WP_058640311.1 or WP_058641041.1 or WP_058641072.1 or WP_058641124.1 or WP_058641175.1 or WP_058641653.1 or WP_058642669.1 | -
3-hydroxyacyl-CoA dehydrogenase (acetoacetyl-CoA) | Acetoacetyl-CoA + H+ + Nicotinamide adenine dinucleotide - reduced ⇌ (S)-3-Hydroxybutanoyl-CoA + Nicotinamide adenine dinucleotide | cytosol | 1.1.1.35 | WP_058640563.1 or WP_058641193.1 or WP_058643017.1 or WP_058643179.1 | -
3-hydroxyacyl-CoA dehydrogenase (acetoacetyl-CoA) | (S)-3-Hydroxybutanoyl-CoA + Nicotinamide adenine dinucleotide → Acetoacetyl-CoA + H+ + Nicotinamide adenine dinucleotide - reduced | cytosol | 1.1.1.35 | WP_058640563.1 or WP_058641258.1 or WP_058643179.1 or WP_058643942.1 or WP_082702619.1 | -
3-ketoacyl-CoA thiolase | Acetoacetyl-CoA + Coenzyme A → 2 Acetyl-CoA | cytosol | 2.3.1.9 | WP_058642669.1 or WP_058643210.1 | -
Acetyl-CoA C-acyltransferase (butanoyl-CoA) (r) | Acetyl-CoA + Butanoyl-CoA ⇌ 3-Oxohexanoyl-CoA + Coenzyme A | cytosol | 2.3.1.9 | WP_058641072.1 or WP_058641124.1 or WP_058641175.1 or WP_058642669.1 | -
3-hydroxyacyl-CoA dehydrogenase (3-oxohexanoyl-CoA) | 3-Oxohexanoyl-CoA + H+ + Nicotinamide adenine dinucleotide - reduced ⇌ (S)-3-Hydroxyhexanoyl-CoA + Nicotinamide adenine dinucleotide | cytosol | 1.1.1.35 | WP_058640563.1 or WP_058641126.1 or WP_058641193.1 or WP_058643017.1 or WP_058643179.1 | -
3-hydroxyacyl-CoA dehydrogenase (3-oxohexanoyl-CoA) | (S)-3-Hydroxyhexanoyl-CoA + Nicotinamide adenine dinucleotide → 3-Oxohexanoyl-CoA + H+ + Nicotinamide adenine dinucleotide - reduced | cytosol | 1.1.1.35 | WP_058640563.1 or WP_058643179.1 or WP_058643942.1 or WP_082702619.1 | -
Acetyl-CoA C-acyltransferase (hexanoyl-CoA) (r) | Acetyl-CoA + Hexanoyl-CoA (n-C6:0CoA) ⇌ 3-Oxooctanoyl-CoA + Coenzyme A | cytosol | 2.3.1.9 | WP_058641072.1 or WP_058641124.1 or WP_058641175.1 or WP_058642669.1 | -
3-hydroxyacyl-CoA dehydrogenase (3-oxooctanoyl-CoA) | 3-Oxooctanoyl-CoA + H+ + Nicotinamide adenine dinucleotide - reduced ⇌ (S)-3-Hydroxyoctanoyl-CoA + Nicotinamide adenine dinucleotide | cytosol | 1.1.1.35 | WP_058640563.1 or WP_058641126.1 or WP_058641193.1 or WP_058643017.1 or WP_058643179.1 | -
3-hydroxyacyl-CoA dehydrogenase (3-oxooctanoyl-CoA) | (S)-3-Hydroxyoctanoyl-CoA + Nicotinamide adenine dinucleotide → 3-Oxooctanoyl-CoA + H+ + Nicotinamide adenine dinucleotide - reduced | cytosol | 1.1.1.35 | WP_058640563.1 or WP_058643179.1 or WP_058643942.1 or WP_082702619.1 | -
Acetyl-CoA C-acyltransferase (octanoyl-CoA) (r) | Acetyl-CoA + Octanoyl-CoA (n-C8:0CoA) ⇌ 3-Oxodecanoyl-CoA + Coenzyme A | cytosol | 2.3.1.9 | WP_058641072.1 or WP_058641124.1 or WP_058641175.1 or WP_058642669.1 | -
3-hydroxyacyl-CoA dehydrogenase (3-oxodecanoyl-CoA) | 3-Oxodecanoyl-CoA + H+ + Nicotinamide adenine dinucleotide - reduced ⇌ (S)-3-Hydroxydecanoyl-CoA + Nicotinamide adenine dinucleotide | cytosol | 1.1.1.35 | WP_058640563.1 or WP_058641126.1 or WP_058641193.1 or WP_058643017.1 or WP_058643179.1 | -
3-hydroxyacyl-CoA dehydratase (3-hydroxydecanoyl-CoA) | (S)-3-Hydroxydecanoyl-CoA ⇌ Trans-Dec-2-enoyl-CoA + H2O | cytosol | 4.2.1.74 | WP_058640563.1 or WP_058641105.1 or WP_058641150.1 or WP_058642796.1 or WP_058642963.1 or WP_058643179.1 or WP_058643312.1 or WP_058644164.1 or WP_082702516.1 | -
Acyl-CoA dehydrogenase (decanoyl-CoA) | Decanoyl-CoA (n-C10:0CoA) + Flavin adenine dinucleotide oxidized ⇌ Trans-Dec-2-enoyl-CoA + Flavin adenine dinucleotide reduced | cytosol | 1.3.99.3 | WP_058641097.1 or WP_058641128.1 or WP_058641256.1 or WP_058641257.1 or WP_058643327.1 or WP_058643557.1 or WP_058644405.1 or WP_082702592.1 | -
3-hydroxyacyl-CoA dehydrogenase (3-oxodecanoyl-CoA) | (S)-3-Hydroxydecanoyl-CoA + Nicotinamide adenine dinucleotide → 3-Oxodecanoyl-CoA + H+ + Nicotinamide adenine dinucleotide - reduced | cytosol | 1.1.1.35 | WP_058640563.1 or WP_058643179.1 or WP_058643942.1 or WP_082702619.1 | -
Acetyl-CoA C-acyltransferase (dodecanoyl-CoA) (r) | Acetyl-CoA + Dodecanoyl-CoA (n-C12:0CoA) ⇌ 3-Oxotetradecanoyl-CoA + Coenzyme A | cytosol | 2.3.1.9 | WP_058641072.1 or WP_058641124.1 or WP_058641175.1 or WP_058642669.1 | -
3-hydroxyacyl-CoA dehydrogenase (3-oxotetradecanoyl-CoA) | 3-Oxotetradecanoyl-CoA + H+ + Nicotinamide adenine dinucleotide - reduced ⇌ (S)-3-Hydroxytetradecanoyl-CoA + Nicotinamide adenine dinucleotide | cytosol | 1.1.1.35 | WP_058640563.1 or WP_058641126.1 or WP_058641193.1 or WP_058643017.1 or WP_058643179.1 | -
3-hydroxyacyl-CoA dehydrogenase (3-oxotetradecanoyl-CoA) | (S)-3-Hydroxytetradecanoyl-CoA + Nicotinamide adenine dinucleotide → 3-Oxotetradecanoyl-CoA + H+ + Nicotinamide adenine dinucleotide - reduced | cytosol | 1.1.1.35 | WP_058640563.1 or WP_058643179.1 or WP_058643942.1 or WP_082702619.1 | -
Acetyl-CoA C-acyltransferase (tetradecanoyl-CoA) (r) | Acetyl-CoA + Tetradecanoyl-CoA (n-C14:0CoA) ⇌ 3-Oxohexadecanoyl-CoA + Coenzyme A | cytosol | 2.3.1.9 | WP_058641072.1 or WP_058641124.1 or WP_058641175.1 or WP_058642669.1 | -
3-hydroxyacyl-CoA dehydrogenase (3-oxohexadecanoyl-CoA) | 3-Oxohexadecanoyl-CoA + H+ + Nicotinamide adenine dinucleotide - reduced ⇌ (S)-3-Hydroxyhexadecanoyl-CoA + Nicotinamide adenine dinucleotide | cytosol | 1.1.1.35 | WP_058640563.1 or WP_058641126.1 or WP_058641193.1 or WP_058643017.1 or WP_058643179.1 | -
3-hydroxyacyl-CoA dehydrogenase (3-oxohexadecanoyl-CoA) | (S)-3-Hydroxyhexadecanoyl-CoA + Nicotinamide adenine dinucleotide → 3-Oxohexadecanoyl-CoA + H+ + Nicotinamide adenine dinucleotide - reduced | cytosol | 1.1.1.35 | WP_058640563.1 or WP_058643179.1 or WP_058643942.1 or WP_082702619.1 | -
Acetyl-CoA acyltransferase (hexadecanoyl-CoA), (r) | 3-Oxooctadecanoyl-CoA + Coenzyme A ⇌ Acetyl-CoA + Palmitoyl-CoA (n-C16:0CoA) | cytosol | - | WP_058641072.1 or WP_058641175.1 or WP_058642669.1 | -
Acetyl-CoA carboxylase | Acetyl-CoA + ATP + Bicarbonate → ADP + H+ + Malonyl-CoA + Phosphate | cytosol | 6.4.1.2 | WP_017761322.1 and WP_058639990.1 and WP_058639991.1 and WP_058640655.1 | -
Malonyl-CoA-ACP transacylase | Acyl carrier protein + Malonyl-CoA ⇌ Coenzyme A + Malonyl-[acyl-carrier protein] | cytosol | 2.3.1.86 | WP_058642409.1 or (WP_017758944.1 and WP_058642409.1) | -
Fatty acid biosynthesis (n-C12:0) | Acetoacetyl-ACP + 14 H+ + 4 Malonyl-[acyl-carrier protein] + 10 Nicotinamide adenine dinucleotide phosphate - reduced → 4 Acyl carrier protein + 4 CO2 + Dodecanoyl-ACP (n-C12:0ACP) + 5 H2O + 10 Nicotinamide adenine dinucleotide phosphate | cytosol | - | WP_058641439.1 and WP_058641512.1 and WP_058642407.1 and WP_058642408.1 | -
Acetyl-CoA ACP transacylase | Acyl carrier protein + Acetyl-CoA ⇌ Acetyl-ACP + Coenzyme A | cytosol | 2.3.1.86 | WP_058641704.1 or WP_058642407.1 or WP_058642410.1 or (WP_017758944.1 and WP_058642410.1) | -
Beta-ketoacyl-ACP synthase | Acetyl-ACP + H+ + Malonyl-[acyl-carrier protein] → Acyl carrier protein + Acetoacetyl-ACP + CO2 | cytosol | 2.3.1.86 | WP_058641704.1 or WP_058642407.1 or WP_058642410.1 or WP_058644340.1 or WP_082702550.1 | -
Fatty acid biosynthesis (n-C14:0) | Acetoacetyl-ACP + 17 H+ + 5 Malonyl-[acyl-carrier protein] + 12 Nicotinamide adenine dinucleotide phosphate - reduced → 5 Acyl carrier protein + 5 CO2 + 6 H2O + Myristoyl-ACP (n-C14:0ACP) + 12 Nicotinamide adenine dinucleotide phosphate | cytosol | - | WP_058641439.1 and WP_058641512.1 and WP_058642407.1 and WP_058642408.1 | -
Fatty acid biosynthesis (n-C16:0) | Acetoacetyl-ACP + 20 H+ + 6 Malonyl-[acyl-carrier protein] + 14 Nicotinamide adenine dinucleotide phosphate - reduced → 6 Acyl carrier protein + 6 CO2 + 7 H2O + 14 Nicotinamide adenine dinucleotide phosphate + Palmitoyl-ACP (n-C16:0ACP) | cytosol | - | WP_058641439.1 and WP_058641512.1 and WP_058642407.1 and WP_058642408.1 | -
3-hydroxy-myristoyl-ACP synthesis | Dodecanoyl-ACP (n-C12:0ACP) + 2 H+ + Malonyl-[acyl-carrier protein] + Nicotinamide adenine dinucleotide phosphate - reduced → (R)-3-Hydroxytetradecanoyl-[acyl-carrier protein] + Acyl carrier protein + CO2 + Nicotinamide adenine dinucleotide phosphate | cytosol | - | WP_058642407.1 and WP_058642408.1 | -
Beta-ketoacyl-ACP synthase (2) | Acetyl-CoA + H+ + Malonyl-[acyl-carrier protein] → Acetoacetyl-ACP + CO2 + Coenzyme A | cytosol | 2.3.1.180 | WP_058641704.1 or WP_058642407.1 or WP_058642410.1 | -
Malonyl-ACP decarboxylase | H+ + Malonyl-[acyl-carrier protein] → Acetyl-ACP + CO2 | cytosol | 4.1.1.87 | WP_058641704.1 or WP_058642407.1 or WP_058642410.1 or WP_058644340.1 | -
Acetyl-CoA C-acyltransferase (decanoyl-CoA) (r) | 3-Oxododecanoyl-CoA + Coenzyme A → Acetyl-CoA + Decanoyl-CoA (n-C10:0CoA) | cytosol | 2.3.1.9 | WP_058641072.1 or WP_058641124.1 or WP_058641175.1 or WP_058642669.1 | -
3-hydroxyacyl-CoA dehydrogenase (3-oxododecanoyl-CoA) | 3-Oxododecanoyl-CoA + H+ + Nicotinamide adenine dinucleotide - reduced ⇌ (S)-3-Hydroxydodecanoyl-CoA + Nicotinamide adenine dinucleotide | cytosol | 1.1.1.35 | WP_058640563.1 or WP_058641126.1 or WP_058641193.1 or WP_058643017.1 or WP_058643179.1 | -
3-hydroxyacyl-CoA dehydrogenase (3-oxododecanoyl-CoA) | (S)-3-Hydroxydodecanoyl-CoA + Nicotinamide adenine dinucleotide → 3-Oxododecanoyl-CoA + H+ + Nicotinamide adenine dinucleotide - reduced | cytosol | 1.1.1.35 | WP_058640563.1 or WP_058643179.1 or WP_058643942.1 or WP_082702619.1 | -
3-hydroxyacyl-CoA dehydrogenase (3-oxooctadecanoyl-CoA), peroxisomal | 3-Oxooctadecanoyl-CoA + H+ + Nicotinamide adenine dinucleotide - reduced ⇌ (S)-3-Hydroxyoctadecanoyl-CoA + Nicotinamide adenine dinucleotide | cytosol | 1.1.1.35 | WP_058640563.1 or WP_058641193.1 or WP_058643017.1 or WP_058643179.1 | -
3-hydroxyacyl-CoA dehydrogenase (3-oxooctadecanoyl-CoA) | (S)-3-Hydroxyoctadecanoyl-CoA + Nicotinamide adenine dinucleotide → 3-Oxooctadecanoyl-CoA + H+ + Nicotinamide adenine dinucleotide - reduced | cytosol | 1.1.1.35 | WP_058640563.1 or WP_058643179.1 or WP_082702619.1 | -

Subsystem: Membrane Lipid Metabolism